EMBL GEMs Octadecabacter arcticus 238: 4 hydroxyphenylacetate catabolism
Organism: Octadecabacter arcticus 238
7 reactions and 4 genes.
The model file names no subsystems; reactions are grouped by the subsystem or pathway that their identifiers have in BiGG, VMH, KEGG or MetaCyc, so a group may be only a fragment of its pathway.

- FADH2 + O2 + 4-Hydroxyphenylacetate → FAD + H2O + 3-4-Dihydroxyphenylacetate in the cytosol. 4 hydroxyphenylacetate 3 monooxygenase FADH2 (EC 1.14.14.9), encoded by WP_015494894.1.
- O2 + 3-4-Dihydroxyphenylacetate → H+ + 2-Hydroxy-5-carboxymethylmuconate-Semialdehyde in the cytosol. 3 4 dihydroxyphenylacetate 2 3 dioxygenase (EC 1.13.11.15), no gene assigned.
- 5-Carboxymethyl-2-hydroxymuconate → 5-Carboxy-2-oxohept-3-enedioate in the cytosol. 5 carboxymethyl 2 hydroxymuconate delta isomerase (EC 5.3.3.10), no gene assigned.
- H+ + 5-Carboxy-2-oxohept-3-enedioate → CO2 + 2-Hydroxyhepta-2-4-dienedioate in the cytosol. 5 carboxy 2 oxohept 3 enedioate decarboxylation, encoded by WP_083906928.1.
- H2O + 2-Hydroxyhepta-2-4-dienedioate → 4-Hydroxy-2-ketopimelate in the cytosol. 2hh24dd hydratase, no gene assigned.
- 4-Hydroxy-2-ketopimelate → Pyruvate + Succinic semialdehyde in the cytosol. 4h2kpi Lyase (EC 4.1.2.52), encoded by WP_015495337.1.
- H+ + NADH + O2 + 4-Hydroxyphenylacetate → H2O + NAD+ + 3-4-Dihydroxyphenylacetate in the cytosol. 4 hydroxyphenylacetate 3 monooxygenase nadh (EC 1.14.14.9), encoded by WP_015494892.1 or WP_015494894.1.